Photobacterium_sp__A22_bc66__testmultiplegenomes_RAST_fbamodel_SEED_model (TheMEMOLab/SalmonMicrobialGenomeAtlas_SMGA): Porphyrin and chlorophyll metabolism
Organism: Photobacterium sp.
25 reactions and 21 genes.
The model file names no subsystems; reactions are grouped by the subsystem or pathway that their identifiers have in BiGG, VMH, KEGG or MetaCyc, so a group may be only a fragment of its pathway.

1. Uroporphyrinogen I carboxy-lyase (rxn03384_c0), EC 4.1.1.37
   4 H+ + UroporphyrinogenI → 4 CO2 + CoproporphyrinogenI  (cytosol_0)
   Genes: Photobacterium_sp._A22_bc66__testmultiplegenomes.RAST.CDS.200

2. ATP:cob(I)yrinic acid-a,c-diamide Cobeta-adenosyltransferase (rxn03535_c0), EC 2.5.1.17
   ATP + H+ + Cob(I)yrinate diamide → Triphosphate + Adenosyl cobyrinate diamide  (cytosol_0)
   Genes: Photobacterium_sp._A22_bc66__testmultiplegenomes.RAST.CDS.2845

3. adenosylcobyric acid synthase (glutamine-hydrolysing) (rxn03540_c0), EC 6.3.5.10
   4 H2O + 4 ATP + 4 L-Glutamine + Adenosyl cobyrinate diamide → 4 ADP + 4 Phosphate + 4 L-Glutamate + 4 H+ + Adenosylcobyric acid  (cytosol_0)
   Genes: Photobacterium_sp._A22_bc66__testmultiplegenomes.RAST.CDS.3581

4. adenosylcobyric acid:(R)-1-aminopropan-2-yl phosphate ligase (rxn04384_c0), EC 6.3.1.10
   ATP + (R)-1-Aminopropan-2-yl phosphate + Adenosylcobyric acid → ADP + Phosphate + H+ + Adenosyl cobinamide phosphate  (cytosol_0)
   Genes: Photobacterium_sp._A22_bc66__testmultiplegenomes.RAST.CDS.3461 or Photobacterium_sp._A22_bc66__testmultiplegenomes.RAST.CDS.3460

5. Adenosyl cobinamide phosphate guanyltransferase (rxn03537_c0), EC 2.7.7.62
   GTP + Adenosyl cobinamide phosphate → PPi + H+ + Adenosylcobinamide-GDP  (cytosol_0)
   Genes: Photobacterium_sp._A22_bc66__testmultiplegenomes.RAST.CDS.3550

6. Adenosylcobalamin 5'-phosphate synthase (rxn03538_c0), EC 2.7.8.26
   alpha-Ribazole + Adenosylcobinamide-GDP ⇌ H+ + GMP + Calomide  (cytosol_0)
   Genes: Photobacterium_sp._A22_bc66__testmultiplegenomes.RAST.CDS.2844

7. adenosylcobyric acid:(R)-1-aminopropan-2-ol ligase (ADP-forming) (rxn05054_c0), EC 6.3.1.10
   ATP + 1-Aminopropan-2-ol + Adenosylcobyric acid → ADP + Phosphate + H+ + Adenosyl cobinamide  (cytosol_0)
   Genes: Photobacterium_sp._A22_bc66__testmultiplegenomes.RAST.CDS.3460 or Photobacterium_sp._A22_bc66__testmultiplegenomes.RAST.CDS.3461

8. Adenosyl cobinamide kinase (rxn03536_c0), EC 2.7.1.156
   ATP + Adenosyl cobinamide → ADP + H+ + Adenosyl cobinamide phosphate  (cytosol_0)
   Genes: Photobacterium_sp._A22_bc66__testmultiplegenomes.RAST.CDS.1565 or Photobacterium_sp._A22_bc66__testmultiplegenomes.RAST.CDS.3550

9. rxn04413 (rxn04413_c0), EC 2.7.1.156
   GTP + Adenosyl cobinamide → GDP + H+ + Adenosyl cobinamide phosphate  (cytosol_0)
   Genes: Photobacterium_sp._A22_bc66__testmultiplegenomes.RAST.CDS.3550 or Photobacterium_sp._A22_bc66__testmultiplegenomes.RAST.CDS.1565

10. 5 aminolevulinate hydro lyase adding 5 aminolevulinate and cyclizing porphobilinogen forming (rxn00029_c0), EC 4.2.1.24
   2 5-Aminolevulinate → 2 H2O + H+ + Porphobilinogen  (cytosol_0)
   Genes: Photobacterium_sp._A22_bc66__testmultiplegenomes.RAST.CDS.439

11. porphobilinogen 4 2 carboxyethyl 3 carboxymethylpyrrol 2 ylmethyltransferase hydrolysing (rxn00060_c0), EC 2.5.1.61, 4.3.1.8
   H2O + 4 Porphobilinogen → 4 NH3 + Hydroxymethylbilane  (cytosol_0)
   Genes: Photobacterium_sp._A22_bc66__testmultiplegenomes.RAST.CDS.294

12. Hydroxymethylbilane hydro-lyase(cyclizing) (rxn02264_c0), EC 4.2.1.75
   Hydroxymethylbilane ⇌ H2O + UroporphyrinogenIII  (cytosol_0)
   Genes: Photobacterium_sp._A22_bc66__testmultiplegenomes.RAST.CDS.295

13. Uroporphyrinogen-III carboxy-lyase (rxn02288_c0), EC 4.1.1.37
   4 H+ + UroporphyrinogenIII → 4 CO2 + CoproporphyrinogenIII  (cytosol_0)
   Genes: Photobacterium_sp._A22_bc66__testmultiplegenomes.RAST.CDS.200

14. coproporphyrinogen III S adenosyl L methionine oxidoreductasedecarboxylating (rxn04704_c0), EC 1.3.98.3, 1.3.99.22
   2 S-Adenosyl-L-methionine + CoproporphyrinogenIII → 2 CO2 + 2 L-Methionine + ProtoporphyrinogenIX + 2 5'-Deoxyadenosine  (cytosol_0)
   Genes: Photobacterium_sp._A22_bc66__testmultiplegenomes.RAST.CDS.259

15. Coproporphyrinogen:oxygen oxidoreductase(decarboxylating) (rxn02303_c0), EC 1.3.3.3
   O2 + 2 H+ + CoproporphyrinogenIII → 2 H2O + 2 CO2 + ProtoporphyrinogenIX  (cytosol_0)
   Genes: Photobacterium_sp._A22_bc66__testmultiplegenomes.RAST.CDS.320

16. S-Adenosyl-L-methionine:uroporphyrin-III C-methyltransferase (rxn02774_c0), EC 1.3.1.76
   NAD + Precorrin 2 ⇌ NADH + 2 H+ + Sirohydrochlorin  (cytosol_0)
   Genes: Photobacterium_sp._A22_bc66__testmultiplegenomes.RAST.CDS.3827 or Photobacterium_sp._A22_bc66__testmultiplegenomes.RAST.CDS.88

17. S-Adenosyl-L-methionine:uroporphyrin-III C-methyltransferase (rxn02056_c0), EC 4.99.1.4
   2 H+ + Siroheme ⇌ Sirohydrochlorin + Fe2+  (cytosol_0)
   Genes: Photobacterium_sp._A22_bc66__testmultiplegenomes.RAST.CDS.88 or Photobacterium_sp._A22_bc66__testmultiplegenomes.RAST.CDS.3827

18. protoheme ferro lyase protoporphyrin forming (rxn00224_c0), EC 4.99.1.1
   Protoporphyrin + Fe2+ ⇌ Heme + 2 H+  (cytosol_0)
   Genes: Photobacterium_sp._A22_bc66__testmultiplegenomes.RAST.CDS.3008

19. protoheme IX farnesyltransferase (rxn05120_c0), EC 2.5.1.-
   H2O + Heme + Farnesyldiphosphate → PPi + H+ + hemeO  (cytosol_0)
   Genes: Photobacterium_sp._A22_bc66__testmultiplegenomes.RAST.CDS.497

20. Fe(II):oxygen oxidoreductase (rxn00056_c0), EC 1.16.3.1
   O2 + 4 H+ + 4 Fe2+ → 2 H2O + 4 fe3  (cytosol_0)
   Genes: Photobacterium_sp._A22_bc66__testmultiplegenomes.RAST.CDS.660

21. (S)-4-Amino-5-oxopentanoate 4,5-aminomutase (rxn01629_c0), EC 5.4.3.8
   5-Aminolevulinate ⇌ L-Glutamate1-semialdehyde  (cytosol_0)
   Genes: Photobacterium_sp._A22_bc66__testmultiplegenomes.RAST.CDS.3469

22. ATP:cobinamide Cobeta-adenosyltransferase (rxn05029_c0), EC 2.5.1.17
   ATP + H+ + Cobinamide → Triphosphate + Adenosyl cobinamide  (cytosol_0)
   Genes: Photobacterium_sp._A22_bc66__testmultiplegenomes.RAST.CDS.2845

23. ATP:cob(I)alamin Co-beta-adenosyltransferase (rxn01084_c0), EC 2.5.1.17
   ATP + Cbl → Calomide + Triphosphate  (cytosol_0)
   Genes: Photobacterium_sp._A22_bc66__testmultiplegenomes.RAST.CDS.2845

24. Nicotinate nucleotide dimethylbenzimidazole phospho D ribosyltransferase (rxn02897_c0), EC 2.4.2.21
   Nicotinate ribonucleotide + Dimethylbenzimidazole ⇌ H+ + Niacin + alpha-Ribazole 5'-phosphate  (cytosol_0)
   Genes: Photobacterium_sp._A22_bc66__testmultiplegenomes.RAST.CDS.2843

25. alpha-ribazole 5-phosphate phosphatase (rxn03150_c0), EC 3.1.3.73
   H2O + alpha-Ribazole 5'-phosphate → Phosphate + alpha-Ribazole  (cytosol_0)
   Genes: Photobacterium_sp._A22_bc66__testmultiplegenomes.RAST.CDS.3551

Genes: Photobacterium_sp._A22_bc66__testmultiplegenomes.RAST.CDS.3008, Photobacterium_sp._A22_bc66__testmultiplegenomes.RAST.CDS.200, Photobacterium_sp._A22_bc66__testmultiplegenomes.RAST.CDS.3461, Photobacterium_sp._A22_bc66__testmultiplegenomes.RAST.CDS.3460, Photobacterium_sp._A22_bc66__testmultiplegenomes.RAST.CDS.294, Photobacterium_sp._A22_bc66__testmultiplegenomes.RAST.CDS.295, Photobacterium_sp._A22_bc66__testmultiplegenomes.RAST.CDS.2845, Photobacterium_sp._A22_bc66__testmultiplegenomes.RAST.CDS.497, Photobacterium_sp._A22_bc66__testmultiplegenomes.RAST.CDS.439, Photobacterium_sp._A22_bc66__testmultiplegenomes.RAST.CDS.3827, Photobacterium_sp._A22_bc66__testmultiplegenomes.RAST.CDS.88, Photobacterium_sp._A22_bc66__testmultiplegenomes.RAST.CDS.1565, Photobacterium_sp._A22_bc66__testmultiplegenomes.RAST.CDS.3550, Photobacterium_sp._A22_bc66__testmultiplegenomes.RAST.CDS.3469, Photobacterium_sp._A22_bc66__testmultiplegenomes.RAST.CDS.3581, Photobacterium_sp._A22_bc66__testmultiplegenomes.RAST.CDS.259, Photobacterium_sp._A22_bc66__testmultiplegenomes.RAST.CDS.3551, Photobacterium_sp._A22_bc66__testmultiplegenomes.RAST.CDS.320, Photobacterium_sp._A22_bc66__testmultiplegenomes.RAST.CDS.2844, Photobacterium_sp._A22_bc66__testmultiplegenomes.RAST.CDS.660, Photobacterium_sp._A22_bc66__testmultiplegenomes.RAST.CDS.2843